A KEGG organism pathway
Organism: Bombus pyrosoma (Eukaryotes > Animals > Insects > Hymenoptera)
Projected from a reference pathway through KEGG orthologs, so not all of it need apply to this organism.

Genes
* Ogg1 (122567639): N-glycosylase/DNA lyase [K03660; EC 3.2.2.-, 4.2.99.18]
* Nthl1 (122569815): endonuclease III-like protein 1 [K10773; EC 3.2.2.-, 4.2.99.18]
* Smug (122567364): single-strand selective monofunctional uracil DNA glycosylase isoform X1 [K10800; EC 3.2.2.-]
* 122574651: putative 3-methyladenine DNA glycosylase [K03652; EC 3.2.2.21]
* 122570892: G/T mismatch-specific thymine DNA glycosylase-like [K20813; EC 3.2.2.29]
* Tdg (122577836): probable serine/threonine-protein kinase yakA isoform X1 [K20813; EC 3.2.2.29]
* Rrp1 (122571926): exodeoxyribonuclease isoform X1 [K10771; EC 3.1.11.2]
* PNKP (122573132): uncharacterized protein F21D5.5 [K08073; EC 3.1.3.32, 2.7.1.78]
* gkt (122574829): probable tyrosyl-DNA phosphodiesterase isoform X1 [K10862; EC 3.1.4.-]
* 122577297: DNA polymerase beta-like [K02330; EC 2.7.7.7, 4.2.99.-]
* 122577950: high mobility group protein DSP1-like [K10802]
* Parp1 (122569151): poly [ADP-ribose] polymerase [K24070; EC 2.4.2.30]
* 122572010: uncharacterized protein LOC122572010 isoform X1 [K07759; EC 3.2.1.143]
* 122573523: poly(ADP-ribose) glycohydrolase-like isoform X1 [K07759; EC 3.2.1.143]
* 122570378: ADP-ribose glycohydrolase ARH3-like [K11687; EC 3.2.1.143]
* Aptx (122569562): aprataxin isoform X1 [K10863; EC 3.6.1.70, 3.6.1.71, 3.6.1.72]
* XRCC1 (122571803): DNA repair protein XRCC1 [K10803]
* tam (122574677): DNA polymerase subunit gamma-1, mitochondrial [K02332; EC 2.7.7.7]
* DNApol-gamma35 (122572054): DNA polymerase subunit gamma-2, mitochondrial [K02333]
* DNAlig3 (122573143): DNA ligase 3 isoform X1 [K10776; EC 6.5.1.1]
* DNApol-delta (122568533): DNA polymerase delta catalytic subunit isoform X1 [K02327; EC 2.7.7.7]
* 122568910: DNA polymerase delta subunit 2-like [K02328]
* 122569215: DNA polymerase delta subunit 2-like isoform X1 [K02328]
* 122569099: DNA polymerase delta subunit 3-like [K03504]
* DNApol-epsilon255 (122571362): DNA polymerase epsilon catalytic subunit 1 isoform X1 [K02324; EC 2.7.7.7]
* DNApol-epsilon58 (122567981): DNA polymerase epsilon subunit 2 [K02325; EC 2.7.7.7]
* Chrac-14 (122569617): DNA polymerase epsilon subunit 3 [K02326; EC 2.7.7.7]
* PolE4 (122566318): DNA polymerase epsilon subunit 4 isoform X1 [K03506; EC 2.7.7.7]
* PCNA (122572137): proliferating cell nuclear antigen [K04802]
* Gnf1 (122566223): replication factor [K10754]

Name of this pathway: Base excision repair - Bombus pyrosoma
KEGG pathway bpyo03410
Class: Genetic Information Processing > Replication and repair
